Sulfur relay system - Fervidibacillus albus
KEGG pathway faf04122
Organism: Fervidibacillus albus (Prokaryotes > Bacteria > Bacilli > Fervidibacillus)
Derived from the reference map by orthology, which does not show that the pathway is active here.
Only part of this genome's gene assignments is listed here.
Class: Genetic Information Processing > Folding, sorting and degradation

[Interactions and regulation (reference wiring, genes placed by orthology)]
moaD activates OE104_12315 [MOCS2B].

[Genes]
mnmA (OE104_02800): tRNA-uridine 2-sulfurtransferase [K00566; EC 2.8.1.13]
thiI (OE104_02000): tRNA uracil 4-sulfurtransferase [K03151; EC 2.8.1.4]
OE104_12315: molybdenum cofactor biosynthesis protein MoaE [K03635; EC 2.8.1.12]
moaD (OE104_12320): sulfur-carrier protein [K03636]
moaC (OE104_12355): cyclic pyranopterin monophosphate synthase [K03637; EC 4.6.1.17]
OE104_12340: MogA/MoaB family molybdenum cofactor biosynthesis protein [K03638; EC 2.7.7.75]
moaA (OE104_12300): GTP 3',8-cyclase [K03639; EC 4.1.99.22]
